Beta-ketoadipate pathway in Marinobacter fuscus

Class: Aromatic compound metabolism. Proteins placed by automatic annotation (unreviewed entries).

Sub-pathway: 5-oxo-4,5-dihydro-2-furylacetate from catechol
Step 3 of 3: muconolactone Delta-isomerase (EC 5.3.3.4). Genes: catC (C7H09_05110, A0A2T1KPH6)
  (S)-muconolactone = (4,5-dihydro-5-oxofuran-2-yl)-acetate [RHEA:12348]

Sub-pathway: acetyl-CoA and succinyl-CoA from 3-oxoadipate
Step 1 of 2: 3-oxoadipate CoA-transferase (EC 2.8.3.6). Genes: C7H09_05125 (A0A2T1KP60), C7H09_05120 (A0A2T1KPI6)
  3-oxoadipate + succinyl-CoA = 3-oxoadipyl-CoA + succinate [RHEA:12048]
